Peptidoglycan biosynthesis in Vallitalea guaymasensis

Class: Cell wall biogenesis. Proteins placed by automatic annotation (unreviewed entries).

Member: D-alanine--D-alanine ligase (EC 6.3.2.4). Genes: ddl (HYG85_08965, A0A8J8MA21), vanG (HYG85_23280, A0A8J8SEL8)
  2 D-alanine + ATP = D-alanyl-D-alanine + ADP + phosphate + H(+) [RHEA:11224]
Member: UDP-N-acetylmuramate dehydrogenase (EC 1.3.1.98). Genes: murB (HYG85_14860, A0A8J8MCF6)
  UDP-N-acetyl-alpha-D-muramate + NADP(+) = UDP-N-acetyl-3-O-(1-carboxyvinyl)-alpha-D-glucosamine + NADPH + H(+) [RHEA:12248]
Member: glutamate racemase (EC 5.1.1.3). Genes: murI (HYG85_04325, A0A8J8SB23)
  L-glutamate = D-glutamate [RHEA:12813]
Member: UDP-N-acetylmuramoyl-L-alanine--D-glutamate ligase (EC 6.3.2.9). Genes: murD (HYG85_21825, A0A8J8SE22)
  UDP-N-acetyl-alpha-D-muramoyl-L-alanine + D-glutamate + ATP = UDP-N-acetyl-alpha-D-muramoyl-L-alanyl-D-glutamate + ADP + phosphate + H(+) [RHEA:16429]
Member: UDP-N-acetylglucosamine 1-carboxyvinyltransferase (EC 2.5.1.7). Genes: murA (HYG85_11680, A0A8J8MG67), murA (HYG85_09480, A0A8J8SC74), murA (HYG85_21835, A0A8J8SE64)
  phosphoenolpyruvate + UDP-N-acetyl-alpha-D-glucosamine = UDP-N-acetyl-3-O-(1-carboxyvinyl)-alpha-D-glucosamine + phosphate [RHEA:18681]
Member: UDP-N-acetylmuramate--L-alanine ligase (EC 6.3.2.8). Genes: murC (HYG85_11920, A0A8J8SC91)
  UDP-N-acetyl-alpha-D-muramate + L-alanine + ATP = UDP-N-acetyl-alpha-D-muramoyl-L-alanine + ADP + phosphate + H(+) [RHEA:23372]
Member: UDP-N-acetylmuramoyl-L-alanyl-D-glutamate--2,6-diaminopimelate ligase (EC 6.3.2.13). Genes: murE (HYG85_21810, A0A8J8MEL4)
  UDP-N-acetyl-alpha-D-muramoyl-L-alanyl-D-glutamate + meso-2,6-diaminopimelate + ATP = UDP-N-acetyl-alpha-D-muramoyl-L-alanyl-gamma-D-glutamyl-meso-2,6-diaminopimelate + ADP + phosphate + H(+) [RHEA:23676]
Member: peptidoglycan glycosyltransferase (EC 2.4.99.28). Genes: HYG85_05265 (A0A8J8SB43), HYG85_05270 (A0A8J8SB88), HYG85_17485 (A0A8J8SDA9)
  [GlcNAc-(1->4)-Mur2Ac(oyl-L-Ala-gamma-D-Glu-L-Lys-D-Ala-D-Ala)](n)-di-trans,octa-cis-undecaprenyl diphosphate + beta-D-GlcNAc-(1->4)-Mur2Ac(oyl-L-Ala-gamma-D-Glu-L-Lys-D-Ala-D-Ala)-di-trans,octa-cis-undecaprenyl diphosphate = [GlcNAc-(1->4)-Mur2Ac(oyl-L-Ala-gamma-D-Glu-L-Lys-D-Ala-D-Ala)](n+1)-di-trans,octa-cis-undecaprenyl diphosphate + di-trans,octa-cis-undecaprenyl diphosphate + H(+) [RHEA:23708]
Member: UDP-N-acetylmuramoyl-tripeptide--D-alanyl-D-alanine ligase (EC 6.3.2.10). Genes: murF (HYG85_21815, A0A8J8MF10)
  D-alanyl-D-alanine + UDP-N-acetyl-alpha-D-muramoyl-L-alanyl-gamma-D-glutamyl-meso-2,6-diaminopimelate + ATP = UDP-N-acetyl-alpha-D-muramoyl-L-alanyl-gamma-D-glutamyl-meso-2,6-diaminopimeloyl-D-alanyl-D-alanine + ADP + phosphate + H(+) [RHEA:28374]
Member: phospho-N-acetylmuramoyl-pentapeptide-transferase (EC 2.7.8.13). Genes: mraY (HYG85_21820, A0A8J8MEG3)
  UDP-N-acetyl-alpha-D-muramoyl-L-alanyl-gamma-D-glutamyl-meso-2,6-diaminopimeloyl-D-alanyl-D-alanine + di-trans,octa-cis-undecaprenyl phosphate = di-trans,octa-cis-undecaprenyl diphospho-N-acetyl-alpha-D-muramoyl-L-alanyl-D-glutamyl-meso-2,6-diaminopimeloyl-D-alanyl-D-alanine + UMP [RHEA:28386]
Member: undecaprenyldiphospho-muramoylpentapeptide beta-N-acetylglucosaminyltransferase (EC 2.4.1.227). Genes: murG (HYG85_09590, A0A8J8MA62)
  di-trans,octa-cis-undecaprenyl diphospho-N-acetyl-alpha-D-muramoyl-L-alanyl-D-glutamyl-meso-2,6-diaminopimeloyl-D-alanyl-D-alanine + UDP-N-acetyl-alpha-D-glucosamine = di-trans,octa-cis-undecaprenyl diphospho-[N-acetyl-alpha-D-glucosaminyl-(1->4)]-N-acetyl-alpha-D-muramoyl-L-alanyl-D-glutamyl-meso-2,6-diaminopimeloyl-D-alanyl-D-alanine + UDP + H(+) [RHEA:31227]
Other members. Genes: HYG85_12405 (A0A8J8MB46), HYG85_16255 (A0A8J8MCP3), HYG85_23760 (A0A8J8MES9), HYG85_10875 (A0A8J8SC75), HYG85_23820 (A0A8J8SEQ7)
